# Faucicola osloensis YHS

Carbohydrate-active enzymes of this genome, by CAZy family (locus or protein name [GenBank protein]).
Taxonomy ID: 34062
Lineage: cellular organisms; Bacteria; Pseudomonadati; Pseudomonadota; Gammaproteobacteria; Moraxellales; Moraxellaceae; Faucicola
Glycoside Hydrolases (GH) in 7 proteins; GlycosylTransferases (GT) in 29 proteins; Carbohydrate Esterases (CE) in 2 proteins; Carbohydrate-Binding Modules (CBM) in 5 proteins

GH3
  YHS_02955 [ATQ82871.1]
GH23
  YHS_03645 [ATQ82995.1]
  YHS_08280 [ATQ83817.1]
  YHS_08305 [ATQ83822.1]
GH23+CBM50+CBM50+CBM50+CBM50+CBM50+CBM50+CBM50
  YHS_05395 [ATQ83303.1]
GH103
  YHS_05085 [ATQ83247.1]
  YHS_00425 [ATQ82429.1]
GT2
  YHS_06200 (fragment) [ATQ83453.1]
  YHS_06220 [ATQ83457.1]
  YHS_04190 [ATQ83087.1]
  YHS_07775 [ATQ83725.1]
  YHS_06225 [ATQ83458.1]
  YHS_06210 [ATQ83455.1]
  YHS_06190 [ATQ83451.1]
  YHS_00780 [ATQ82496.1]
  YHS_06230 [ATQ83459.1]
GT4
  YHS_04570 [ATQ83154.1]
  YHS_04580 [ATQ84065.1]
  YHS_06205 [ATQ83454.1]
  YHS_06170 [ATQ83447.1]
  YHS_06185 [ATQ83450.1]
  YHS_04445 [ATQ84063.1]
GT19
  YHS_05125 (LpxB) [ATQ83254.1]
GT20
  YHS_04210 [ATQ83091.1]
GT25
  YHS_04575 [ATQ83155.1]
GT28
  YHS_01585 (MurG) [ATQ82629.1]
GT30
  YHS_03885 [ATQ83036.1]
GT51
  YHS_01885 (MtgA) [ATQ84030.1]
  YHS_02865 [ATQ82860.1]
  YHS_04650 (MrcB) [ATQ84068.1]
GT52
  YHS_07785 [ATQ83727.1]
GT73
  YHS_04585 [ATQ83156.1]
GT119
  YHS_04365 [ATQ83118.1]
  YHS_00175 (FtsW) [ATQ82383.2]
GTnc
  YHS_07780 [ATQ83726.1]
  YHS_07800 (PseG) [ATQ83730.1]
CE4
  YHS_10360 [ATQ84332.1]
CE11
  YHS_01615 (fragment) [ATQ82635.1]
CBM50
  YHS_06500 [ATQ83506.1]
  YHS_07300 [ATQ83646.1]
  YHS_00085 [ATQ82372.1]
  YHS_02805 [ATQ82849.1]